FAD biosynthesis in Patiriisocius marinus

Class: Cofactor biosynthesis. Proteins placed by automatic annotation (unreviewed entries).

Sub-pathway: FAD from FMN
Step 1 of 1: FAD synthase (EC 2.7.7.2); riboflavin kinase (EC 2.7.1.26). Genes: ribF (ULMA_05360, A0A5J4IXU9)
  FMN + ATP + H(+) = FAD + diphosphate [RHEA:17237]
  riboflavin + ATP = FMN + ADP + H(+) [RHEA:14357]
